GDP-alpha-D-mannose biosynthesis in Williopsis jadinii

Class: Nucleotide-sugar biosynthesis. Proteins placed by automatic annotation (unreviewed entries).

Sub-pathway: alpha-D-mannose 1-phosphate from D-fructose 6-phosphate
Step 1 of 2: mannose-6-phosphate isomerase (EC 5.3.1.8). Genes: CYBJADRAFT_169006 (A0A1E4RXL3)
  D-mannose 6-phosphate = D-fructose 6-phosphate [RHEA:12356]
Step 2 of 2: phosphomannomutase (EC 5.4.2.8). Genes: CYBJADRAFT_173497 (A0A1E4S0G3)
  alpha-D-mannose 1-phosphate = D-mannose 6-phosphate [RHEA:11140]

Sub-pathway: GDP-alpha-D-mannose from alpha-D-mannose 1-phosphate (GTP route)
Step 1 of 1: mannose-1-phosphate guanylyltransferase (EC 2.7.7.13). Genes: CYBJADRAFT_164897 (A0A1E4RU87)
  alpha-D-mannose 1-phosphate + GTP + H(+) = GDP-alpha-D-mannose + diphosphate [RHEA:15229]
